Root structure development

Organism: Vigna angularis
Source: Plant Reactome R-VAN-9640032; GO: root development (GO:0048364)

Inferred computationally, by protein orthology, from the curated rice pathway; names of forms and residue numbers follow that pathway's proteins.

Part of: Vegetative structure development
Sub-pathways:
- Development of root hair
- Primary root development
- Crown root development
- Lateral root development
- Root elongation

Genes (sub-pathways included) (51): LOC108319783, LOC108320139, LOC108320672, LOC108321086, LOC108321152, LOC108321933, LOC108322602, LOC108326235, LOC108326269, LOC108328293, LOC108328929, LOC108329057, LOC108329122, LOC108329615, LOC108329619, LOC108329790, LOC108330572, LOC108331640, LOC108333935, LOC108334265, LOC108335460, LOC108337737, LOC108338030, LOC108338364, LOC108339672, LOC108340246, LOC108347860, LOC108347912, LR48_Vigan01g110000, LR48_Vigan01g182600, LR48_Vigan01g221600, LR48_Vigan02g124500, LR48_Vigan02g173000, LR48_Vigan03g285600, LR48_Vigan03g295400, LR48_Vigan04g017100, LR48_Vigan04g107900, LR48_Vigan04g233900, LR48_Vigan06g036300, LR48_Vigan06g049200, LR48_Vigan06g152300, LR48_Vigan07g245200, LR48_Vigan08g163200, LR48_Vigan08g170000, LR48_Vigan08g202700, LR48_Vigan09g164200, LR48_Vigan09g239600, LR48_Vigan10g098000, LR48_Vigan11g118600, LR48_Vigan406s020800, LR48_Vigan727s002300